Pathway: Cysteine and methionine metabolism - Acinetobacter venetianus
KEGG pathway avz00270
Organism: Acinetobacter venetianus (Prokaryotes > Bacteria > other Gammaproteobacteria > Acinetobacter)
Projected from a reference pathway through KEGG orthologs, so not all of it need apply to this organism.
Class: Metabolism > Amino acid metabolism

Cysteine and methionine are sulfur-containing amino acids. Cysteine is synthesized from serine through different pathways in different organism groups. In bacteria and plants, cysteine is converted from serine (via acetylserine) by transfer of hydrogen sulfide. In animals, methionine-derived homocysteine is used as sulfur source and its condensation product with serine (cystathionine) is converted to cysteine. Cysteine is metabolized to pyruvate in multiple routes. Methionine is an essential amino acid, which animals cannot synthesize. In bacteria and plants, methionine is synthesized from aspartate. S-Adenosylmethionine (SAM), synthesized from methionine and ATP, is a methyl group donor in many important transfer reactions including DNA methylation for regulation of gene expression. SAM may also be used to regenerate methionine in the methionine salvage pathway.

[Methionine biosynthesis, aspartate => homoserine => methionine (module M00017, partly present)]
1. L-Aspartate => 4-Phospho-L-aspartate. ATP + L-Aspartate <=> ADP + 4-Phospho-L-aspartate (R00480, EC 2.7.2.4). Catalysed by aspartate kinase: HWI77_05680.
2. 4-Phospho-L-aspartate => L-Aspartate 4-semialdehyde. Reaction R02291. No gene is listed for this step.
3. L-Aspartate 4-semialdehyde <=> L-Homoserine. L-Homoserine + NAD+ <=> L-Aspartate 4-semialdehyde + NADH + H+ (R01773, EC 1.1.1.3). Catalysed by homoserine dehydrogenase: HWI77_15725. Alternatively: L-Homoserine + NADP+ <=> L-Aspartate 4-semialdehyde + NADPH + H+ (R01775, EC 1.1.1.3). Catalysed by homoserine dehydrogenase: HWI77_15725.
4. L-Homoserine <=> O-Succinyl-L-homoserine. Succinyl-CoA + L-Homoserine <=> CoA + O-Succinyl-L-homoserine (R01777, EC 2.3.1.46). Catalysed by homoserine O-acetyltransferase/O-succinyltransferase: HWI77_02270.
5. O-Succinyl-L-homoserine => L-Cystathionine. Reaction R03260. No gene is listed for this step.
6. From the product of step 3: L-Homoserine => O-Phospho-L-homoserine. Reaction R01771. No gene is listed for this step.
7. O-Phospho-L-homoserine => L-Cystathionine. Reaction R13363. No gene is listed for this step.
8. L-Cystathionine => L-Homocysteine. L-Cystathionine + H2O <=> L-Homocysteine + Ammonia + Pyruvate (R01286, EC 4.4.1.13). Catalysed by cysteine-S-conjugate beta-lyase: HWI77_01905.
9. L-Homocysteine => L-Methionine. 5-Methyltetrahydrofolate + L-Homocysteine <=> Tetrahydrofolate + L-Methionine (R00946, EC 2.1.1.13). Catalysed by 5-methyltetrahydrofolate--homocysteine methyltransferase: metH (HWI77_04975). Alternatively: 5-Methyltetrahydropteroyltri-L-glutamate + L-Homocysteine <=> Tetrahydropteroyltri-L-glutamate + L-Methionine (R04405, EC 2.1.1.14). Catalysed by 5-methyltetrahydropteroyltriglutamate--homocysteine methyltransferase: HWI77_08020, HWI77_17735.

[Methionine degradation (module M00035, partly present)]
1. L-Methionine => S-Adenosyl-L-methionine. Orthophosphate + Diphosphate + S-Adenosyl-L-methionine <=> ATP + L-Methionine + H2O (R00177, EC 2.5.1.6). Catalysed by S-adenosylmethionine synthetase: HWI77_07095.
2. S-Adenosyl-L-methionine => S-Adenosyl-L-homocysteine. Reaction R04858. No gene is listed for this step.
3. S-Adenosyl-L-homocysteine => L-Homocysteine. S-Adenosyl-L-homocysteine + H2O <=> Adenosine + L-Homocysteine (R00192, EC 3.13.2.1). Catalysed by adenosylhomocysteinase: HWI77_05550.
4. L-Serine + L-Homocysteine => L-Cystathionine. Reaction R01290. No gene is listed for this step.

[Further reactions]
* 5'-Methylthioadenosine => 5-Methylthio-D-ribose. 5'-Methylthioadenosine + H2O <=> Adenine + 5-Methylthio-D-ribose (R01401, EC 3.2.2.9). Catalysed by adenosylhomocysteine nucleosidase: HWI77_13225, HWI77_16735.
* 5'-Methylthioadenosine => S-Methyl-5-thio-D-ribose 1-phosphate. 5'-Methylthioadenosine + Orthophosphate <=> Adenine + S-Methyl-5-thio-D-ribose 1-phosphate (R01402, EC 2.4.2.28). Catalysed by purine-nucleoside/S-methyl-5'-thioadenosine phosphorylase / adenosine deaminase: pgeF (HWI77_12810).
* 4-Methylthio-2-oxobutanoic acid => L-Methionine. 4-Methylthio-2-oxobutanoic acid + L-Glutamate <=> L-Methionine + 2-Oxoglutarate (R07396, EC 2.6.1.57). Catalysed by aromatic-amino-acid transaminase: HWI77_07375, HWI77_16495.
* S-Adenosyl-L-homocysteine => S-Ribosyl-L-homocysteine. S-Adenosyl-L-homocysteine + H2O <=> S-Ribosyl-L-homocysteine + Adenine (R00194, EC 3.2.2.9). Catalysed by adenosylhomocysteine nucleosidase: HWI77_13225, HWI77_16735.
* O-Acetyl-L-serine + Hydrogen sulfide => L-Cysteine. O-Acetyl-L-serine + Hydrogen sulfide <=> L-Cysteine + Acetate (R00897, EC 2.5.1.47). Catalysed by cysteine synthase: cysK (HWI77_16015).
* Methanethiol => L-Methionine. O-Acetyl-L-homoserine + Methanethiol <=> L-Methionine + Acetate (R00651, EC 2.5.1.49). Catalysed by O-acetylhomoserine (thiol)-lyase: HWI77_01165.
* 5'-Methylthioadenosine => 5'-S-Methyl-5'-thioinosine. 5'-Methylthioadenosine + H2O <=> 5'-S-Methyl-5'-thioinosine + Ammonia (R09660, EC 3.5.4.31). Catalysed by 5-methylthioadenosine/S-adenosylhomocysteine deaminase: HWI77_18760.
* S-Inosyl-L-homocysteine => S-Adenosyl-L-homocysteine. S-Adenosyl-L-homocysteine + H2O <=> S-Inosyl-L-homocysteine + Ammonia (R00193, EC 3.5.4.28). Catalysed by 5-methylthioadenosine/S-adenosylhomocysteine deaminase: HWI77_18760.
* L-Homoserine => O-Acetyl-L-homoserine. Acetyl-CoA + L-Homoserine <=> CoA + O-Acetyl-L-homoserine (R01776, EC 2.3.1.31). Catalysed by homoserine O-acetyltransferase/O-succinyltransferase: HWI77_02270.
* O-Acetyl-L-homoserine => L-Homocysteine. O-Acetyl-L-homoserine + Hydrogen sulfide <=> L-Homocysteine + Acetate (R01287, EC 2.5.1.49). Catalysed by O-acetylhomoserine (thiol)-lyase: HWI77_01165.
* O-Acetyl-L-homoserine => L-Homocysteine. O-Acetyl-L-homoserine + Thiosulfate + Thioredoxin + H+ <=> L-Homocysteine + Sulfite + Thioredoxin disulfide + Acetate (R02026). Catalysed by O-acetylhomoserine (thiol)-lyase: HWI77_01165.
* 2-Oxobutanoate <=> (S)-2-Aminobutanoate. (S)-2-Aminobutanoate + 2-Oxoglutarate <=> 2-Oxobutanoate + L-Glutamate (R10991, EC 2.6.1.42). Catalysed by branched-chain amino acid aminotransferase: HWI77_02855.
* (S)-2-Aminobutanoate => gamma-L-Glutamyl-L-2-aminobutyrate. ATP + L-Glutamate + (S)-2-Aminobutanoate <=> ADP + Orthophosphate + gamma-L-Glutamyl-L-2-aminobutyrate (R10993, EC 6.3.2.2). Catalysed by glutamate---cysteine ligase: HWI77_00485.
* gamma-L-Glutamyl-L-2-aminobutyrate => Ophthalmate. ATP + gamma-L-Glutamyl-L-2-aminobutyrate + Glycine <=> ADP + Orthophosphate + Ophthalmate (R10994, EC 6.3.2.3). Catalysed by glutathione synthase: gshB (HWI77_00640).
* O-Succinyl-L-homoserine => L-Homocysteine. O-Succinyl-L-homoserine + Hydrogen sulfide <=> L-Homocysteine + Succinate (R01288, EC 2.5.1.-). Catalysed by O-succinylhomoserine sulfhydrylase: HWI77_07860.
* L-Cysteine <=> Pyruvate. L-Cysteine + H2O <=> Hydrogen sulfide + Pyruvate + Ammonia (R00782, EC 4.4.1.13). Catalysed by cysteine-S-conjugate beta-lyase: HWI77_01905.
* 3-Sulfino-L-alanine <=> L-Alanine + Sulfur dioxide (R00863, EC 4.1.1.12). Catalysed by aspartate 4-decarboxylase: HWI77_10025.
* 3-Sulfino-L-alanine => 3-Sulfinylpyruvate. 3-Sulfino-L-alanine + 2-Oxoglutarate <=> 3-Sulfinylpyruvate + L-Glutamate (R02619, EC 2.6.1.1). Catalysed by aspartate aminotransferase: HWI77_11810.
* Mercaptopyruvate => Pyruvate. Mercaptopyruvate + Thioredoxin <=> Hydrogen sulfide + Pyruvate + Thioredoxin disulfide (R03105, EC 2.8.1.2). Catalysed by thiosulfate/3-mercaptopyruvate sulfurtransferase: HWI77_00405.
* L-Cysteine <=> Mercaptopyruvate. L-Cysteine + 2-Oxoglutarate <=> Mercaptopyruvate + Glutamate (R00896, EC 2.6.1.1). Catalysed by aspartate aminotransferase: HWI77_11810.
* L-Cysteate <=> 3-Sulfopyruvate. L-Cysteate + 2-Oxoglutarate <=> 3-Sulfopyruvate + L-Glutamate (R02433, EC 2.6.1.1). Catalysed by aspartate aminotransferase: HWI77_11810.
* D-Cysteine => Pyruvate. D-Cysteine + H2O <=> Hydrogen sulfide + Ammonia + Pyruvate (R01874, EC 4.4.1.15). Catalysed by D-cysteine desulfhydrase: HWI77_13305.
* L-Cystine => Thiocysteine. L-Cystine + H2O <=> Pyruvate + Ammonia + Thiocysteine (R02408, EC 4.4.1.13). Catalysed by cysteine-S-conjugate beta-lyase: HWI77_01905.
* L-Serine => Dehydroalanine. L-Serine <=> Dehydroalanine + H2O (R00590, EC 4.3.1.17). Catalysed by L-serine/L-threonine ammonia-lyase: HWI77_04165.
* O-Phospho-L-serine <=> 3-Phosphonooxypyruvate. O-Phospho-L-serine + 2-Oxoglutarate <=> 3-Phosphonooxypyruvate + L-Glutamate (R04173, EC 2.6.1.52). Catalysed by phosphoserine aminotransferase: serC (HWI77_05085).
* 3-Phosphonooxypyruvate <=> 3-Phospho-D-glycerate. 3-Phospho-D-glycerate + NAD+ <=> 3-Phosphonooxypyruvate + NADH + H+ (R01513, EC 1.1.1.95). Catalysed by D-3-phosphoglycerate dehydrogenase / 2-oxoglutarate reductase: serA (HWI77_01550).
* O-Phospho-L-serine => L-Cysteine. O-Phospho-L-serine + Hydrogen sulfide <=> L-Cysteine + Orthophosphate (R07274, EC 2.5.1.47). Catalysed by cysteine synthase: cysK.
* O-Acetyl-L-serine => S-Sulfo-L-cysteine. O-Acetyl-L-serine + Thiosulfate <=> S-Sulfo-L-cysteine + Acetate (R03132, EC 2.5.1.144). Catalysed by S-sulfo-L-cysteine synthase (O-acetyl-L-serine-dependent): cysM (HWI77_14005).
* L-Methionine S-oxide => L-Methionine. L-Methionine + Thioredoxin disulfide + H2O <=> L-Methionine S-oxide + Thioredoxin (R02025, EC 1.8.4.14). Catalysed by L-methionine (R)-S-oxide reductase: HWI77_14430.
* (2R)-3-Sulfolactate <=> 3-Sulfopyruvate. (2R)-3-Sulfolactate + NAD+ <=> 3-Sulfopyruvate + NADH + H+ (R07136, EC 1.1.1.37). Catalysed by malate dehydrogenase: HWI77_14515.

[Compounds on the reference map, across all species]
S-Adenosyl-L-methionine; S-Adenosyl-L-homocysteine; Pyruvate; L-Alanine; L-Aspartate; Glutathione; Sulfate; L-Serine; L-Methionine; Sulfite; L-Cysteine; 2-Oxobutanoate; L-Homocysteine; 5'-Methylthioadenosine; 3-Phospho-D-glycerate; L-Homoserine; Hydrogen sulfide; Methanethiol; L-Aspartate 4-semialdehyde; L-Cystine; L-Cysteate; 3-Sulfino-L-alanine; D-Cysteine; Mercaptopyruvate; O-Acetyl-L-serine; O-Phospho-L-serine; O-Acetyl-L-homoserine; O-Succinyl-L-homoserine; S-Adenosylmethioninamine; 4-Methylthio-2-oxobutanoic acid; 1-Aminocyclopropane-1-carboxylate; L-Homocystine; Thiocysteine; Dehydroalanine; L-Cystathionine; (S)-2-Aminobutanoate; L-Methionine S-oxide; 4-Phospho-L-aspartate; 5-Methylthio-D-ribose; N-Formylmethionine; 3-Phosphonooxypyruvate; S-Inosyl-L-homocysteine; S-Ribosyl-L-homocysteine; S-Methyl-5-thio-D-ribose 1-phosphate; S-Methyl-5-thio-D-ribulose 1-phosphate; Nicotianamine; Aminoacyl-L-methionine; S-Glutathionyl-L-cysteine; 3-Sulfinylpyruvate; 3-Sulfopyruvate; 3-Mercaptolactate; S-Sulfo-L-cysteine; Ethylene; 3-(Methylthio)propanoate; Sulfur dioxide; 1-Deoxy-D-xylulose 5-phosphate; HSO3-; (S)-3-Sulfolactate; (2R)-3-Sulfolactate; 1,2-Dihydroxy-5-(methylthio)pent-1-en-3-one; 2,3-Diketo-5-methylthiopentyl-1-phosphate; 2-Hydroxy-3-keto-5-methylthiopentenyl-1-phosphate; N-Acyl-L-homoserine lactone; 5'-S-Methyl-5'-thioinosine; gamma-L-Glutamyl-L-2-aminobutyrate; Ophthalmate; S-Methyl-1-thio-D-xylulose 5-phosphate

[Related pathways]
* Glycolysis / Gluconeogenesis; Alanine, aspartate and glutamate metabolism; Glycine, serine and threonine metabolism; Valine, leucine and isoleucine biosynthesis; Taurine and hypotaurine metabolism; Glutathione metabolism; Pyruvate metabolism; Propanoate metabolism; Pantothenate and CoA biosynthesis; Terpenoid backbone biosynthesis; Sulfur metabolism
